Cellulose degradation in Elsinoe batatas

Class: Glycan metabolism. Proteins placed by automatic annotation (unreviewed entries).

Other members. Genes: KVT40_008881 (A0A8K0KXW8), KVT40_005424 (A0A8K0KYS7), KVT40_001776 (A0A8K0L6K9), KVT40_001165 (A0A8K0PH32)
